Isopentenyl diphosphate biosynthesis via DXP pathway in Achromobacter aloeverae

Class: Isoprenoid biosynthesis. Proteins placed by automatic annotation (unreviewed entries).

Sub-pathway: isopentenyl diphosphate from 1-deoxy-D-xylulose 5-phosphate
Step 1 of 6: 1-deoxy-D-xylulose-5-phosphate reductoisomerase (EC 1.1.1.267). Genes: dxr (C7R54_01815, A0A4Q1HNY2)
  2-C-methyl-D-erythritol 4-phosphate + NADP(+) = 1-deoxy-D-xylulose 5-phosphate + NADPH + H(+) [RHEA:13717]
Step 2 of 6: 2-C-methyl-D-erythritol 4-phosphate cytidylyltransferase (EC 2.7.7.60). Genes: ispD (C7R54_16665, A0A4Q1HIX3)
  2-C-methyl-D-erythritol 4-phosphate + CTP + H(+) = 4-CDP-2-C-methyl-D-erythritol + diphosphate [RHEA:13429]
Step 3 of 6: 4-(cytidine 5'-diphospho)-2-C-methyl-D-erythritol kinase (EC 2.7.1.148). Genes: ispE (C7R54_13700, A0A4Q1HKQ3)
  4-CDP-2-C-methyl-D-erythritol + ATP = 4-CDP-2-C-methyl-D-erythritol 2-phosphate + ADP + H(+) [RHEA:18437]
Step 4 of 6: 2-C-methyl-D-erythritol 2,4-cyclodiphosphate synthase (EC 4.6.1.12). Genes: ispF (C7R54_16670, A0A4Q1HLJ5)
  4-CDP-2-C-methyl-D-erythritol 2-phosphate = 2-C-methyl-D-erythritol 2,4-cyclic diphosphate + CMP [RHEA:23864]
Step 5 of 6: (E)-4-hydroxy-3-methylbut-2-enyl-diphosphate synthase (flavodoxin) (EC 1.17.7.3). Genes: ispG (C7R54_04350, A0A4Q1HPW6)
  (2E)-4-hydroxy-3-methylbut-2-enyl diphosphate + oxidized [flavodoxin] + H2O + 2 H(+) = 2-C-methyl-D-erythritol 2,4-cyclic diphosphate + reduced [flavodoxin] [RHEA:43604]
Step 6 of 6: 4-hydroxy-3-methylbut-2-enyl diphosphate reductase (EC 1.17.7.4). Genes: ispH (C7R54_26550, A0A4Q1HDD2)
  dimethylallyl diphosphate + 2 oxidized [2Fe-2S]-[ferredoxin] + H2O = (2E)-4-hydroxy-3-methylbut-2-enyl diphosphate + 2 reduced [2Fe-2S]-[ferredoxin] + 2 H(+) [RHEA:24825]
  isopentenyl diphosphate + 2 oxidized [2Fe-2S]-[ferredoxin] + H2O = (2E)-4-hydroxy-3-methylbut-2-enyl diphosphate + 2 reduced [2Fe-2S]-[ferredoxin] + 2 H(+) [RHEA:24488]
